Path2Models BMID000000141763: Sphingolipid metabolism
Organism: Leishmania major strain Friedlin
12 reactions and 11 genes.
The model assigns no subsystems; reactions are grouped by the KEGG pathway of their KEGG reaction, so a group may be only a fragment of its pathway. Arrows are two-way because the pipeline did not curate directions.

1. 3-sn-phosphatidate phosphohydrolase (MNXR60171_i), EC 3.1.3.-, 3.1.3.4
   H2O + ceramide phosphate ⇌ N-acylsphingosine + phosphate  (intracellular)
   Genes: LMJF_18_0440
   KEGG R06522

2. R06519 (MNXR60170_i), EC 1.14.-.-
   AH2 + dioxygen + N-acyl-sphinganine ⇌ N-acylsphingosine + 2 H2O + an oxidized electron acceptor  (intracellular)
   Genes: LMJF_26_1670 or LMJF_26_1680 or LMJF_26_1690 or LMJF_26_1700
   KEGG R06519

3. Sphingomyelin cholinephosphohydrolase (MNXR25174_i), EC 3.1.4.12, 3.1.4.3
   H2O + N-acyl-sphingosylphosphocholine ⇌ H(+) + N-acylsphingosine + choline phosphate  (intracellular)
   Genes: MetaCyc_G3IU_4982_MONOMER
   KEGG R02541

4. 3-sn-phosphatidate phosphohydrolase (MNXR4777_i), EC 3.1.3.-, 3.1.3.4
   H2O + (2S,3R)-2-azaniumyl-3-hydroxyoctadecyl phosphate ⇌ sphinganine + phosphate  (intracellular)
   Genes: LMJF_18_0440
   KEGG R06520

5. ATP:sphinganine 1-phosphotransferase (MNXR4854_i), EC 2.7.1.91
   H(+) + (2S,3R)-2-azaniumyl-3-hydroxyoctadecyl phosphate + ADP ⇌ ATP + sphinganine  (intracellular)
   KEGG R02976

6. Sphinganine, NADPH: oxygen oxidoreductase (4-hydroxylating) (MNXR4484_i), EC 1.14.-.-, 1.14.13.169
   H2O + NADP(+) + 4-hydroxysphinganine ⇌ H(+) + sphinganine + dioxygen + NADPH  (intracellular)
   KEGG R06525

7. Sphinganine:NADP+ 3-oxidoreductase (MNXR132_i), EC 1.1.1.102
   H(+) + 3-dehydro-D-sphinganine + NADPH ⇌ sphinganine + NADP(+)  (intracellular)
   KEGG R02978

8. Palmitoyl-CoA:L-serine C-palmitoyltransferase (decarboxylating) (MNXR4817_i), EC 2.3.1.50
   H(+) + L-serine + palmitoyl-CoA ⇌ CoA + CO(2) + 3-dehydro-D-sphinganine  (intracellular)
   Genes: LMJF_34_3740 or MetaCyc_G3IU_1368_MONOMER or MetaCyc_G3IU_1244_MONOMER
   KEGG R01281

9. Sphinganine-1-phosphate pamlmitaldehyde-lyase (MNXR4829_i), EC 4.1.2.27
   (2S,3R)-2-azaniumyl-3-hydroxyoctadecyl phosphate ⇌ phosphoethanolamine + hexadecanal  (intracellular)
   Genes: SPL [LMJF_30_2350] or MetaCyc_G3IU_3031_MONOMER
   KEGG R02464

10. sphingosine-1-phosphate palmitaldehyde-lyase (phosphoethanolamine-forming) (MNXR16692_i), EC 4.1.2.-, 4.1.2.27
   trans-hexadec-2-enal + phosphoethanolamine ⇌ sphingosine 1-phosphate  (intracellular)
   Genes: SPL [LMJF_30_2350]
   KEGG R06516

11. 3-sn-phosphatidate phosphohydrolase (MNXR4779_i), EC 3.1.3.-, 3.1.3.4
   H2O + sphingosine 1-phosphate ⇌ sphingosine(1+) + phosphate  (intracellular)
   Genes: LMJF_18_0440
   KEGG R06521

12. Phytoceramide amidohydrolase (MNXR16699_i), EC 3.5.1.23
   H2O + N-acyl-4-hydroxysphinganine ⇌ fatty acid anion + 4-hydroxysphinganine  (intracellular)
   KEGG R06528

Genes: LMJF_26_1670, LMJF_26_1680, LMJF_26_1690, LMJF_26_1700, LMJF_18_0440, LMJF_34_3740, MetaCyc_G3IU_1368_MONOMER, MetaCyc_G3IU_1244_MONOMER, SPL, MetaCyc_G3IU_3031_MONOMER, MetaCyc_G3IU_4982_MONOMER